Homologous recombination - Thermoanaerobacter kivui
KEGG pathway tki03440
Organism: Thermoanaerobacter kivui (Prokaryotes > Bacteria > Clostridia > Thermoanaerobacter)
The steps and any description are KEGG's general ones. This genome's genes are matched to them by orthology.
Class: Genetic Information Processing > Replication and repair

[Genes]
- recJ (TKV_c11440): single-stranded-DNA-specific exonuclease RecJ [K07462; EC 3.1.-.-]
- ssb (TKV_c24600): single-stranded DNA-binding protein Ssb [K03111]
- recF (TKV_c00040): DNA replication and repair protein RecF [K03629]
- recO (TKV_c10110): DNA repair protein RecO [K03584]
- recR (TKV_c00500): recombination protein RecR [K06187]
- recA (TKV_c12920): protein RecA [K03553]
- ruvA (TKV_c11290): holliday junction ATP-dependent DNA helicase RuvA [K03550]
- ruvB (TKV_c11300): holliday junction ATP-dependent DNA helicase RuvB [K03551; EC 5.6.2.4]
- ruvC (TKV_c11280): crossover junction endodeoxyribonuclease RuvC [K01159; EC 3.1.21.10]
- recG (TKV_c14060): ATP-dependent DNA helicase RecG [K03655; EC 5.6.2.4]
- TKV_c04760: helicase, RecD/TraA family [K03581; EC 3.1.11.5]
- dnaE (TKV_c16920): DNA polymerase III subunit alpha [K02337; EC 2.7.7.7]
- polC (TKV_c13150): DNA polymerase III PolC-type [K03763; EC 2.7.7.7]
- dnaN (TKV_c00020): DNA polymerase III subunit beta [K02338; EC 2.7.7.7]
- dnaX (TKV_c00480): DNA polymerase III subunit gamma/tau [K02343; EC 2.7.7.7]
- TKV_c09790: DNA polymerase III, delta subunit [K02340; EC 2.7.7.7]
- holB (TKV_c00990): DNA polymerase III subunit delta' [K02341; EC 2.7.7.7]
- priA (TKV_c14220): primosomal protein N' [K04066; EC 5.6.2.4]
